Pathway: Chlorocyclohexane and chlorobenzene degradation - Phototrophicus methaneseepsis
KEGG pathway pmet00361
Organism: Phototrophicus methaneseepsis (Prokaryotes > Bacteria > Chloroflexota > Phototrophicus)
Genes are placed on KEGG's reference pathway by orthology. The organism may not use every step.
Class: Metabolism > Xenobiotics biodegradation and metabolism

[Reactions]
* 2,5-Dichloro-carboxymethylenebut-2-en-4-olide => 2,5-Dichloro-4-oxohex-2-enedioate. 2,5-Dichloro-carboxymethylenebut-2-en-4-olide + H2O <=> 2,5-Dichloro-4-oxohex-2-enedioate (R06835, EC 3.1.1.45). Catalysed by carboxymethylenebutenolidase: G4Y79_00405, G4Y79_20205.
* Chloroacetic acid => Glycolate. Chloroacetic acid + H2O <=> Glycolate + Hydrochloric acid (R05287, EC 3.8.1.2). Catalysed by 2-haloacid dehalogenase: G4Y79_05855.
* cis-2-Chloro-4-carboxymethylenebut-2-en-1,4-olide => 2-Chloromaleylacetate. cis-2-Chloro-4-carboxymethylenebut-2-en-1,4-olide + H2O <=> 2-Chloromaleylacetate (R05511, EC 3.1.1.45). Catalysed by carboxymethylenebutenolidase: G4Y79_00405, G4Y79_20205.
* trans-4-Carboxymethylenebut-2-en-4-olide => 2-Maleylacetate. trans-4-Carboxymethylenebut-2-en-4-olide + H2O <=> 2-Maleylacetate (R06838, EC 3.1.1.45). Catalysed by carboxymethylenebutenolidase: G4Y79_00405, G4Y79_20205.
* cis-4-Carboxymethylenebut-2-en-4-olide => 2-Maleylacetate. cis-4-Carboxymethylenebut-2-en-4-olide + H2O <=> 2-Maleylacetate (R03893, EC 3.1.1.45). Catalysed by carboxymethylenebutenolidase: G4Y79_00405, G4Y79_20205.
* Protoanemonin => cis-Acetylacrylate. Protoanemonin + H2O <=> cis-Acetylacrylate (R05510, EC 3.1.1.45). Catalysed by carboxymethylenebutenolidase: G4Y79_00405, G4Y79_20205.
* 4-Chlorocatechol => 5-Chloro-2-hydroxymuconic semialdehyde. 4-Chlorocatechol + Oxygen <=> 5-Chloro-2-hydroxymuconic semialdehyde (R05406, EC 1.13.11.2). Catalysed by catechol 2,3-dioxygenase: G4Y79_23765.
* 2,3,5-Trichlorodienelactone => 2,3,5-Trichloromaleylacetate. 2,3,5-Trichlorodienelactone + H2O <=> 2,3,5-Trichloromaleylacetate (R09136, EC 3.1.1.45). Catalysed by carboxymethylenebutenolidase: G4Y79_00405, G4Y79_20205.
